MapMan bin: Chromatin organisation > histone chaperone activities > HIRA histone chaperone complex
Species: Lotus japonicus
Database: MapMan bin assignment (PLAZA 5.0)
Identifier: 12.2.3
Parent bin: Chromatin organisation > histone chaperone activities
Child terms with annotated genes: Chromatin organisation > histone chaperone activities > HIRA histone chaperone complex > component HIRA (1); Chromatin organisation > histone chaperone activities > HIRA histone chaperone complex > component UBN (2); Chromatin organisation > histone chaperone activities > HIRA histone chaperone complex > component CABIN1 (1)

Chromatin organisation > histone chaperone activities > HIRA histone chaperone complex > component HIRA (1):
- Lj3g0014833

Chromatin organisation > histone chaperone activities > HIRA histone chaperone complex > component UBN (2):
- Lj1g0006258
- Lj1g0018738

Chromatin organisation > histone chaperone activities > HIRA histone chaperone complex > component CABIN1 (1):
Lj1g0008631
